Protein biosynthesis > ribosome biogenesis > small ribosomal subunit (SSU) > SSU processome > pre-40S ribosomal subunit nuclear assembly > UtpB module > assembly factor (UTP18)
Schrenkiella parvula, MapMan bin assignment (PLAZA 5.0)

Identifier: 17.1.3.2.1.3.1
Parent bin: Protein biosynthesis > ribosome biogenesis > small ribosomal subunit (SSU) > SSU processome > pre-40S ribosomal subunit nuclear assembly > UtpB module

Genes assigned to this bin (1):
- Sp6g29950
